Nicotinate and nicotinamide metabolism - Arabidopsis lyrata (lyrate rockcress)
KEGG pathway aly00760
Organism: Arabidopsis lyrata (lyrate rockcress) (Eukaryotes > Plants > Eudicots > Mustard family)
Projected from a reference pathway through KEGG orthologs, so not all of it need apply to this organism.
Class: Metabolism > Metabolism of cofactors and vitamins

[NAD biosynthesis, aspartate => quinolinate => NAD (module M00115, complete in this genome)]
1) L-Aspartate => Iminoaspartate. L-Aspartate + Oxygen <=> Iminoaspartate + Hydrogen peroxide (R00481, EC 1.4.3.16). Catalysed by L-aspartate oxidase: 9309759.
2) Iminoaspartate => Quinolinate. Quinolinate + 2 H2O + Orthophosphate <=> Iminoaspartate + Glycerone phosphate (R04292, EC 2.5.1.72). Catalysed by quinolinate synthase: 9300121.
3) Quinolinate => Nicotinate D-ribonucleotide. Nicotinate D-ribonucleotide + Diphosphate + CO2 <=> Quinolinate + 5-Phospho-alpha-D-ribose 1-diphosphate (R03348, EC 2.4.2.19). Catalysed by nicotinate-nucleotide pyrophosphorylase (carboxylating): 9311137.
4) Nicotinate D-ribonucleotide <=> Deamino-NAD+. ATP + Nicotinate D-ribonucleotide <=> Diphosphate + Deamino-NAD+ (R03005, EC 2.7.7.1, 2.7.7.18). Catalysed by nicotinamide mononucleotide adenylyltransferase: 9302189.
5) Deamino-NAD+ => NAD+. ATP + Deamino-NAD+ + L-Glutamine + H2O <=> AMP + Diphosphate + NAD+ + L-Glutamate (R00257, EC 6.3.5.1). Catalysed by NAD+ synthase (glutamine-hydrolysing): 9330549.

[Further reactions]
* Nicotinate D-ribonucleotide <=> Nicotinate. Nicotinate D-ribonucleotide + Diphosphate + ADP + Orthophosphate <=> Nicotinate + 5-Phospho-alpha-D-ribose 1-diphosphate + ATP + H2O + H+ (R01724, EC 6.3.4.21). Catalysed by nicotinate phosphoribosyltransferase: 9316566, 9303038.
* Nicotinate D-ribonucleotide => Nicotinate D-ribonucleoside. Nicotinate D-ribonucleotide + H2O <=> Nicotinate D-ribonucleoside + Orthophosphate (R03346, EC 3.1.3.5). Catalysed by 5'/3'-nucleotidase: 9324961, 9306343.
* Nicotinate D-ribonucleoside => Nicotinate. Nicotinate D-ribonucleoside + H2O <=> Nicotinate + D-Ribose (R10046, EC 3.2.2.3). Catalysed by uridine nucleosidase: 9328367, 9317505.
* Deamino-NAD+ => Nicotinate D-ribonucleotide. Deamino-NAD+ + H2O <=> AMP + Nicotinate D-ribonucleotide (R03004, EC 3.6.1.22, 3.6.1.9). Catalysed by ectonucleotide pyrophosphatase/phosphodiesterase family member 1/3: 9303468; NAD+ diphosphatase: 9307989; ADP-ribose/NAD+ diphosphatase: 9319708, 110226384, 9301184, 9299393.
* NAD+ => Nicotinamide D-ribonucleotide. NAD+ + H2O <=> AMP + Nicotinamide D-ribonucleotide (R00103, EC 3.6.1.22, 3.6.1.9). Catalysed by ectonucleotide pyrophosphatase/phosphodiesterase family member 1/3: 9303468; NAD+ diphosphatase: 9307989; ADP-ribose/NAD+ diphosphatase: 9319708, 110226384, 9301184, 9299393.
* Nicotinamide D-ribonucleotide <=> NAD+. ATP + Nicotinamide D-ribonucleotide <=> Diphosphate + NAD+ (R00137, EC 2.7.7.1, 2.7.7.18). Catalysed by nicotinamide mononucleotide adenylyltransferase: 9302189.
* NAD+ => NADP+. ATP + NAD+ <=> ADP + NADP+ (R00104, EC 2.7.1.23). Catalysed by NAD+ kinase: 9319350, 9323810, 9326511.
* NAD+ => Nicotinamide. NAD+ + Histone N6-acetyl-L-lysine + H2O <=> Nicotinamide + Histone-L-lysine + O-Acetyl-ADP-ribose + H+ (R10633, EC 2.3.1.286). Catalysed by NAD-dependent protein deacetylase/lipoamidase sirtuin 4: 9309457; NAD-dependent protein deacetylase sirtuin 6: 9299021, 9302187.
* NAD+ => Nicotinamide. NAD+ + Protein N6-acetyl-L-lysine + H2O <=> Nicotinamide + Protein lysine + O-Acetyl-ADP-ribose + H+ (R10634, EC 2.3.1.286). Catalysed by NAD-dependent protein deacetylase/lipoamidase sirtuin 4: 9309457; NAD-dependent protein deacetylase sirtuin 6: 9299021, 9302187.
* Nicotinamide D-ribonucleotide => Nicotinamide-beta-riboside. Nicotinamide D-ribonucleotide + H2O <=> Nicotinamide-beta-riboside + Orthophosphate (R02323, EC 3.1.3.5). Catalysed by 5'/3'-nucleotidase: 9324961, 9306343.
* Nicotinamide-beta-riboside => Nicotinamide. Nicotinamide-beta-riboside + H2O <=> Nicotinamide + D-Ribose (R01273, EC 3.2.2.3). Catalysed by uridine nucleosidase: 9328367, 9317505.

[Compounds on the reference map, across all species]
NAD+; NADP+; Pyruvate; Succinate; L-Aspartate; Glycerone phosphate; Fumarate; Nicotinamide; Propanoate; Succinate semialdehyde; Nicotinate; 4-Aminobutanoate; Nicotinamide D-ribonucleotide; Nicotine; Deamino-NAD+; 2,3-Dimethylmaleate; 6-Hydroxynicotinate; (S)-6-Hydroxynicotine; 2,5-Dihydroxypyridine; Nicotinate D-ribonucleotide; 6-Hydroxypseudooxynicotine; Maleic acid; Maleamate; Methylitaconate; 1-Methylnicotinamide; 2-Methyleneglutarate; (R)-6-Hydroxynicotine; 2,6-Dihydroxypyridine; Nicotinamide-beta-riboside; 2,3,6-Trihydroxypyridine; (2R,3S)-2,3-Dimethylmalate; Quinolinate; 6-Oxo-1,4,5,6-tetrahydronicotinate; Nicotinurate; Iminoaspartate; Nicotinate D-ribonucleoside; N1-Methyl-2-pyridone-5-carboxamide; N1-Methyl-4-pyridone-5-carboxamide; 1-Methylpyrrolinium; 2,6-Dihydroxynicotinate; 2,6-Dihydroxypseudooxynicotine; 4-Methylaminobutyrate; 2,6-Dihydroxy-N-methylmyosmine; Blue pigment; 2-Formylglutarate; (R)-Nicotine; (S)-2-(Hydroxymethyl)glutarate; N-Formylmaleamic acid; 4-Oxo-1-(3-pyridyl)-1-butanone; 3-Succinoylpyridine; 6-Hydroxy-3-succinoylpyridine; Pseudooxynicotine; 3,3'-Bipyridine-2,2',5,5',6,6'-hexol; 5-(N-Methyl-4,5-dihydro-1H-pyrrol-2-yl)pyridin-2-ol; N-Methylmyosmine

[Modules complete in this genome]
* NAD biosynthesis, aspartate => quinolinate => NAD (M00115)

[Related pathways]
* Citrate cycle (TCA cycle); Alanine, aspartate and glutamate metabolism; Tryptophan metabolism; Pyruvate metabolism; C5-Branched dibasic acid metabolism; Tropane, piperidine and pyridine alkaloid biosynthesis
